Carbohydrate-active enzymes of one genome, by CAZy family (locus or protein name [GenBank protein]).
Glycoside Hydrolases (GH) in 41 proteins; GlycosylTransferases (GT) in 27 proteins; Carbohydrate Esterases (CE) in 11 proteins; Carbohydrate-Binding Modules (CBM) in 6 proteins

GH1
  FQN08_16020 [QEK82685.1]
  FQN08_16105 [QEK82701.1]
  FQN08_16285 [QEK82736.1]
  FQN08_16255 (AscB) [QEK82730.1]
  FQN08_16205 [QEK82720.1]
  FQN08_02330 [QEK80091.1]
  FQN08_04390 [QEK80473.1]
GH4
  FQN08_15350 [QEK82556.1]
  FQN08_13395 [QEK82183.1]
  FQN08_15925 [QEK82668.1]
  FQN08_04615 [QEK80517.1]
GH5
  FQN08_13600 [QEK82219.1]
  FQN08_00435 [QEK79766.1]
GH13
  FQN08_02575 [QEK80136.1]
  FQN08_04725 [QEK80539.1]
  FQN08_16080 [QEK82696.1]
GH18
  FQN08_07410 [QEK81042.1]
GH23
  FQN08_05510 [QEK80683.1]
  FQN08_01645 [QEK79960.1]
  FQN08_10795 [QEK81686.1]
  FQN08_17600 [QEK82976.1]
GH31
  FQN08_15980 [QEK82678.1]
GH32
  FQN08_09740 [QEK81488.1]
GH38
  FQN08_16050 (MngB) [QEK82691.1]
  FQN08_15690 [QEK82624.1]
  FQN08_13735 (MngB) [QEK82244.1]
GH43+CBM91
  FQN08_00440 [QEK79767.1]
GH65
  FQN08_11720 [QEK81865.1]
  FQN08_16280 [QEK82735.1]
GH73
  FQN08_08350 [QEK81222.1]
  FQN08_05110 [QEK80611.1]
  FQN08_06680 [QEK80905.1]
  FQN08_11715 [QEK81864.1]
GH113
  FQN08_05100 [QEK80609.1]
GH123
  FQN08_13605 [QEK82220.1]
GH170
  FQN08_15860 [QEK82658.1]
  FQN08_19010 [QEK83247.1]
GH190
  FQN08_02960 [QEK80209.1]
GHnc
  FQN08_11745 [QEK81870.1]
GT1
  FQN08_16225 [QEK82724.1]
GT2
  FQN08_05090 [QEK80607.1]
  FQN08_05950 [QEK80770.1]
  FQN08_14795 [QEK82449.1]
  FQN08_01720 [QEK79975.1]
  FQN08_13595 [QEK82218.1]
  FQN08_14790 [QEK82448.1]
  FQN08_01715 [QEK79974.1]
  FQN08_14785 [QEK82447.1]
  FQN08_17410 [QEK82942.1]
  FQN08_14805 [QEK82451.1]
GT4
  FQN08_14775 [QEK82445.1]
  FQN08_04515 [QEK80497.1]
GT5
  FQN08_04715 (GlgA) [QEK80537.1]
GT28
  FQN08_14140 (MurG) [QEK82323.1]
  FQN08_14540 [QEK82398.1]
  FQN08_06880 [QEK83317.1]
  FQN08_00130 [QEK79752.1]
GT32
  FQN08_14815 [QEK82453.1]
GT35
  FQN08_04720 [QEK80538.1]
GT44
  FQN08_03605 (TcdA) [QEK80324.1]
  FQN08_03585 (TcdB) [QEK80321.1]
GT51
  FQN08_12800 [QEK82065.1]
  FQN08_04210 [QEK80438.1]
GT119
  FQN08_14145 (SpovE) [QEK82324.1]
  FQN08_05620 (RodA) [QEK80705.1]
GT125
  FQN08_14810 [QEK82452.1]
CE4
  FQN08_07465 [QEK81052.1]
  FQN08_08055 [QEK81165.1]
  FQN08_17010 [QEK82864.1]
  FQN08_13885 [QEK82273.1]
  FQN08_17060 [QEK82873.1]
  FQN08_07880 [QEK81131.1]
  FQN08_14535 [QEK82397.1]
  FQN08_14510 (PdaA) [QEK82392.1]
  FQN08_07395 (PdaA) [QEK81039.1]
CE9
  FQN08_04985 (NagA) [QEK80588.1]
  FQN08_18005 (NagA) [QEK83054.1]
CBM34+GH13
  FQN08_11730 [QEK81867.1]
CBM48+GH13
  FQN08_13500 [QEK82200.1]
CBM50
  FQN08_18615 [QEK83171.1]
  FQN08_08345 [QEK81221.1]
  FQN08_06235 [QEK80821.1]

Together, these records describe Clostridioides difficile Mta-79.